One subsystem of AGORA2 Capnocytophaga ochracea str Holt 25, a genome-scale metabolic model of Capnocytophaga ochracea str Holt 25, version 2.01: 3 reactions and 6 genes.

- 2-trans,6-trans,10-trans-geranylgeranyl diphosphate(3-) + sn-3-O-(Geranylgeranyl)glycerol 1-phosphate <-> 2,3-Bis-O-(geranylgeranyl)glycerol 1-phosphate + Diphosphate in the cytosol. geranylgeranyl diphosphate:sn-3-O-(geranylgeranyl)glycerol 1-phosphate geranylgeranyltransferase, encoded by HMPREF1319_RS08120 or WP_002671829.1.
- H2O + NAD+ + trans-Citral <-> Geranic acid + 2 H+ + NADH in the cytosol. geranial:NAD+ oxidoreductase, encoded by HMPREF1319_RS05450 or WP_002671810.1.
- 3-Hydroxy-3-(4-methylpent-3-en-1-yl)glutaryl-CoA <-> 7-Methyl-3-oxo-6-octenoyl-CoA + Acetate in the cytosol. 3-hydroxy-3-(4-methylpent-3-en-1-yl)glutaryl-CoA acetate-lyase, encoded by WP_002672362.1 or HMPREF1319_RS07020.

Genes: HMPREF1319_RS08120, WP_002671829.1, HMPREF1319_RS05450, WP_002671810.1, WP_002672362.1, HMPREF1319_RS07020

Subsystem: Geraniol degradation